Fatty acid elongation in unclassified Rhodospirillaceae (metagenomic species pangenome msp_0788)
Subsystem of Gut microbiome atlas model msp_0788, a genome-scale metabolic model of unclassified Rhodospirillaceae (metagenomic species pangenome msp_0788). It holds 6 reactions.
The model file names no subsystems; reactions are grouped by the subsystem or pathway that their identifiers have in BiGG, VMH, KEGG or MetaCyc, so a group may be only a fragment of its pathway.

reaction | equation | compartment | EC | gene rule | PMID
rxn02911: (S)-3-Hydroxydodecanoyl-CoA hydro-lyase | (S)-3-Hydroxydodecanoyl-CoA <-> H2O + (2E)-Dodecenoyl-CoA | cytosol | 4.2.1.17, 4.2.1.74 | - | -
rxn03240: (S)-3-Hydroxyhexadecanoyl-CoA hydro-lyase | (S)-3-Hydroxyhexadecanoyl-CoA <-> H2O + (2E)-Hexadecenoyl-CoA | cytosol | 4.2.1.17, 4.2.1.74 | - | -
rxn03241: (S)-3-Hydroxytetradecanoyl-CoA hydro-lyase | (S)-3-Hydroxytetradecanoyl-CoA <-> H2O + (2E)-Tetradecenoyl-CoA | cytosol | 4.2.1.17, 4.2.1.74 | - | -
rxn03245: (S)-Hydroxydecanoyl-CoA hydro-lyase | (S)-Hydroxydecanoyl-CoA <-> H2O + (2E)-Decenoyl-CoA | cytosol | 4.2.1.17, 4.2.1.74 | - | -
rxn03247: (S)-Hydroxyoctanoyl-CoA hydro-lyase | (S)-Hydroxyoctanoyl-CoA <-> H2O + (2E)-Octenoyl-CoA | cytosol | 4.2.1.17, 4.2.1.74 | - | -
rxn03250: (S)-Hydroxyhexanoyl-CoA hydro-lyase | (S)-Hydroxyhexanoyl-CoA <-> H2O + (2E)-Hexenoyl-CoA | cytosol | 4.2.1.17, 4.2.1.74 | - | -